# Sulfur metabolism - Staphylococcus warneri
KEGG pathway swa00920
Organism: Staphylococcus warneri (Prokaryotes > Bacteria > Bacilli > Staphylococcus)
Derived from the reference map by orthology, which does not show that the pathway is active here.
Class: Metabolism > Energy metabolism

Assimilatory sulfate reduction, sulfate => H2S (module M00176, complete in this genome)
(1) Sulfate <=> Adenylyl sulfate. ATP + Sulfate <=> Diphosphate + Adenylyl sulfate (R00529, EC 2.7.7.4). Catalysed by sulfate adenylyltransferase: sat (A284_01330).
(2) Adenylyl sulfate => 3'-Phosphoadenylyl sulfate. ATP + Adenylyl sulfate <=> ADP + 3'-Phosphoadenylyl sulfate (R00509, EC 2.7.1.25). Catalysed by adenylylsulfate kinase: A284_01335.
(3) 3'-Phosphoadenylyl sulfate => Sulfite. Thioredoxin + 3'-Phosphoadenylyl sulfate <=> Thioredoxin disulfide + Sulfite + Adenosine 3',5'-bisphosphate (R02021, EC 1.8.4.8). Catalysed by phosphoadenosine phosphosulfate reductase: A284_01300.
(4) Sulfite <=> Hydrogen sulfide. Hydrogen sulfide + 3 NADP+ + 3 H2O <=> Sulfite + 3 NADPH + 3 H+ (R00858, EC 1.8.1.2). Catalysed by sulfite reductase (NADPH) flavoprotein alpha-component: A284_01305; sulfite reductase (NADPH) hemoprotein beta-component: A284_01310.

Cysteine biosynthesis, serine => cysteine (module M00021, complete in this genome)
(1) L-Serine => O-Acetyl-L-serine. L-Serine + Acetyl-CoA <=> O-Acetyl-L-serine + CoA (R00586, EC 2.3.1.30). Catalysed by serine O-acetyltransferase: A284_10705.
(2) O-Acetyl-L-serine + Hydrogen sulfide => L-Cysteine. O-Acetyl-L-serine + Hydrogen sulfide <=> L-Cysteine + Acetate (R00897, EC 2.5.1.47). Catalysed by cysteine synthase: A284_10785.

Further reactions
- 3'-Phosphoadenylyl sulfate => Adenylyl sulfate. 3'-Phosphoadenylyl sulfate + H2O <=> Adenylyl sulfate + Orthophosphate (R00508, EC 3.1.3.7). Catalysed by bifunctional oligoribonuclease and PAP phosphatase NrnA: A284_05275.
- O-Succinyl-L-homoserine + Hydrogen sulfide => Succinate + L-Homocysteine. O-Succinyl-L-homoserine + Hydrogen sulfide <=> L-Homocysteine + Succinate (R01288, EC 2.5.1.48). Catalysed by cystathionine gamma-synthase: A284_11420.
- L-Homocysteine => Hydrogen sulfide. L-Homocysteine + H2O <=> Hydrogen sulfide + Ammonia + 2-Oxobutanoate (R01283, EC 4.4.1.2). Catalysed by cystathionine gamma-lyase / homocysteine desulfhydrase: A284_11085.
- L-Homoserine => O-Succinyl-L-homoserine. Succinyl-CoA + L-Homoserine <=> CoA + O-Succinyl-L-homoserine (R01777, EC 2.3.1.46). Catalysed by homoserine O-acetyltransferase/O-succinyltransferase: A284_00060.

Modules complete in this genome
- Cysteine biosynthesis, serine => cysteine (M00021)
- Assimilatory sulfate reduction, sulfate => H2S (M00176)
